A KEGG organism pathway
Organism: Planktothrix pseudagardhii (Prokaryotes > Bacteria > Cyanobacteriota > Planktothrix)
The steps and any description are KEGG's general ones. This genome's genes are matched to them by orthology.

## Interactions and regulation (reference wiring, genes placed by orthology)
  Key: -> activation, -| inhibition, => induced expression, =| repressed expression, --- binding, -+- dissociation, ..> indirect effect, -/- lost interaction, ... state change.
  mdtA --- bepE
  the complex of mdtA + bepE --- NO713_00068 [tolC]
  lpxA -> KDO2-lipid A

## Genes
  lpxA (NO713_00699): Acyl-[acyl-carrier-protein]--UDP-N-acetylglucosamine O-acyltransferase [K00677; EC 2.3.1.129]
  yrvJ (NO713_01512): Putative N-acetylmuramoyl-L-alanine amidase YrvJ [K01448; EC 3.5.1.28]
  NO713_01742: hypothetical protein [K01448; EC 3.5.1.28]
  mdtA (NO713_04337): membrane fusion protein, multidrug efflux system [K03585]
  NO713_00068: hypothetical protein [K12340]
  bepE (NO713_04338): multidrug efflux pump [K18138]
  bepE (NO713_04503): multidrug efflux pump [K18138]

The pathway described above: Cationic antimicrobial peptide (CAMP) resistance - Planktothrix pseudagardhii
KEGG pathway ppsu01503
Class: Human Diseases > Drug resistance: antimicrobial

Cationic antimicrobial peptides (CAMPs) play an important role in host defense against microbial infection and are key components of the innate immune response. These are found among all classes of life ranging from prokaryotes to humans. In addition to the natural peptides, thousands of synthetic variants have been produced. CAMPs weaken the integrity of the bacterial inner and outer membranes and subsequently kill bacterial cells. On the other hand, bacteria have developed a number of mechanisms against CAMPs. These resistance mechanisms include decreased affinity to CAMPs by substitution of anionic cell surface constituents with cationic molecules; biosynthesis and crosslinking of cell envelope components; external trapping mechanisms that bind or neutralize the CAMPs by direct secretion of proteins, or the release of CAMPs binding molecules from the host cell surface; membrane efflux pumps; and production of peptidases.
